Pathway: Phosphotransferase system (PTS) - Pseudarthrobacter phenanthrenivorans
KEGG pathway apn02060
Organism: Pseudarthrobacter phenanthrenivorans (Prokaryotes > Bacteria > Actinomycetota > Pseudarthrobacter)
The steps and any description are KEGG's general ones. This genome's genes are matched to them by orthology.
Class: Environmental Information Processing > Membrane transport

## Interactions and regulation (reference wiring, genes placed by orthology)
  Asphe3_38310 [ptsI] activates Asphe3_04280 [ptsH]/Asphe3_09820 [ptsH]/Asphe3_19420 [ptsH] by phosphorylation.
  Asphe3_04280 [ptsH]/Asphe3_09820 [ptsH]/Asphe3_19420 [ptsH] activates Asphe3_35560 [crr], Asphe3_35580 [nagE], Asphe3_38290 [mtlA] and the complex of Asphe3_09830 [ulaA] + Asphe3_09850 [ulaC] + Asphe3_09840 [ulaB] by phosphorylation.
  Asphe3_35560 [crr] is linked to D-Glucose 6-phosphate (relation type not given).
  Asphe3_35580 [nagE] is linked to N-Acetyl-D-glucosamine 6-phosphate (relation type not given).
  Asphe3_35560 [crr] is linked to Maltose 6'-phosphate/D-Glucose 6-phosphate (relation type not given).
  Asphe3_35560 [crr] is linked to Arbutin 6-phosphate/Salicin 6-phosphate/6-Phospho-beta-D-glucosyl-(1,4)-D-glucose (relation type not given).
  Asphe3_35560 [crr] is linked to N-Acetylmuramic acid 6-phosphate (relation type not given).
  Asphe3_35560 [crr] is linked to alpha,alpha'-Trehalose 6-phosphate (relation type not given).
  Asphe3_38290 [mtlA] is linked to D-Mannitol 1-phosphate (relation type not given).
  The complex of Asphe3_09830 [ulaA] + Asphe3_09850 [ulaC] + Asphe3_09840 [ulaB] is linked to L-Ascorbate 6-phosphate (relation type not given).
  Asphe3_04280 [ptsH]/Asphe3_09820 [ptsH]/Asphe3_19420 [ptsH] activates Asphe3_04290 [fruA]/Asphe3_27170 [fruB] by phosphorylation.
  D-Glucose is linked to Asphe3_35560 [crr] (relation type not given).
  Asphe3_04300 [fruK] is linked to beta-D-Fructose 1,6-bisphosphate (relation type not given).
  N-Acetyl-D-glucosamine is linked to Asphe3_35580 [nagE] (relation type not given).
  Maltose/D-Glucose is linked to Asphe3_35560 [crr] (relation type not given).
  Arbutin/Salicin/Cellobiose is linked to Asphe3_35560 [crr] (relation type not given).
  alpha,alpha-Trehalose is linked to Asphe3_35560 [crr] (relation type not given).
  N-Acetylmuramate is linked to Asphe3_35560 [crr] (relation type not given).
  Mannitol is linked to Asphe3_38290 [mtlA] (relation type not given).
  Ascorbate is linked to the complex of Asphe3_09830 [ulaA] + Asphe3_09850 [ulaC] + Asphe3_09840 [ulaB] (relation type not given).

## Genes
  Asphe3_38310: phosphoenolpyruvate--protein phosphotransferase [K08483; EC 2.7.3.9]
  Asphe3_04280: phosphotransferase system HPr (HPr) family protein [K02784]
  Asphe3_09820: phosphotransferase system HPr (HPr) family protein [K02784]
  Asphe3_19420: phosphotransferase system HPr (HPr) family protein [K02784]
  Asphe3_35560: PTS system N-acetylglucosamine-specific IIA component, Glc family [K02777; EC 2.7.1.-]
  Asphe3_35580: glucose/maltose/N-acetylglucosamine-specific phosphotransferase system IIC component [K02804; EC 2.7.1.193]
  Asphe3_38290: PTS system, mannitol-specific IIC component [K02800; EC 2.7.1.197]
  Asphe3_09850: phosphotransferase system mannitol/fructose-specifc IIA component (Ntr-type) [K02821; EC 2.7.1.194]
  Asphe3_09840: phosphotransferase system, galactitol-specific IIB component [K02822; EC 2.7.1.194]
  Asphe3_09830: uncharacterized conserved protein [K03475]
  Asphe3_04290: PTS system D-fructose-specific IIA component (F1P-forming); PTS system D-fructose-specific IIB component (F1P-forming), Frc family; PTS system D-fructose-specific IIC component (F1P-forming), Frc family [K02770; EC 2.7.1.202]
  Asphe3_27170: phosphotransferase system mannitol/fructose-specifc IIA component (Ntr-type) [K02768; EC 2.7.1.202]
  Asphe3_04300: fructose-1-phosphate kinase/fructose-6-phosphate kinase [K00882; EC 2.7.1.56]
